Methane metabolism in Hafnia alvei BIDMC 31
Subsystem of AGORA2 Hafnia alvei BIDMC 31, a genome-scale metabolic model of Hafnia alvei BIDMC 31, version 2.01. It holds 3 reactions and 5 genes.
Reactions are grouped by the subsystem they have in other AGORA2 strains.

- D-arabino-6-Phospho-hex-3-ulose <-> D-Fructose 6-phosphate in the cytoplasm. 6-phospho-3-hexuloisomerase (EC 5.3.1.27), encoded by g.209992.CDS.4078 or g.209992.CDS.4735.
- hydroxymethylglutathione + NAD+ <-> S-formylglutathionate(1-) + H+ + NADH in the cytoplasm. formaldehyde dehydrogenase (EC 1.1.1, 1.1.1.284), encoded by g.209992.CDS.2825 or g.209992.CDS.4380.
- S-(hydroxymethyl)glutathione(1-) + NADP+ <-> S-formylglutathionate(1-) + H+ + NADPH in the cytoplasm. S-(hydroxymethyl)glutathione:NADP+ oxidoreductase (EC 1.1.1.284), encoded by g.209992.CDS.1743 or g.209992.CDS.4380 or g.209992.CDS.2825.

Genes: g.209992.CDS.4078, g.209992.CDS.4735, g.209992.CDS.2825, g.209992.CDS.4380, g.209992.CDS.1743